Protein modification > phosphorylation > TKL protein kinase superfamily > protein kinase (LRR-XV)
Allium sativum, MapMan bin assignment (PLAZA 5.0)

Identifier: 18.4.1.15
Parent bin: Protein modification > phosphorylation > TKL protein kinase superfamily

Genes assigned to this bin (3):
- Asa5G01242
- Asa7G02822
- Asa2G07234
